Chorismate biosynthesis in Thermoanaerobacter thermocopriae

Class: Metabolic intermediate biosynthesis. Proteins placed by automatic annotation (unreviewed entries).

Sub-pathway: chorismate from D-erythrose 4-phosphate and phosphoenolpyruvate
Step 2 of 7: 3-dehydroquinate synthase (EC 4.2.3.4). Genes: aroB (Thit_0971, D3T8G0)
  7-phospho-2-dehydro-3-deoxy-D-arabino-heptonate = 3-dehydroquinate + phosphate [RHEA:21968]
Step 3 of 7: 3-dehydroquinate dehydratase (EC 4.2.1.10). Genes: aroQ (Thit_1073, D3T8Q8)
  3-dehydroquinate = 3-dehydroshikimate + H2O [RHEA:21096]
Step 4 of 7: shikimate dehydrogenase (NADP(+)) (EC 1.1.1.25); quinate/shikimate dehydrogenase [NAD(P)(+)] (EC 1.1.1.282); quinate/shikimate dehydrogenase (NAD(+)) (EC 1.1.1.24). Genes: aroE (Thit_1055, D3T8P0)
  shikimate + NADP(+) = 3-dehydroshikimate + NADPH + H(+) [RHEA:17737]
  L-quinate + NAD(+) = 3-dehydroquinate + NADH + H(+) [RHEA:22364]
  shikimate + NAD(+) = 3-dehydroshikimate + NADH + H(+) [RHEA:17741]
Step 5 of 7: shikimate kinase (EC 2.7.1.71). Genes: aroK (Thit_1069, D3T8Q4)
  shikimate + ATP = 3-phosphoshikimate + ADP + H(+) [RHEA:13121]
Step 6 of 7: 3-phosphoshikimate 1-carboxyvinyltransferase (EC 2.5.1.19). Genes: aroA (Thit_0975, D3T8G4)
  3-phosphoshikimate + phosphoenolpyruvate = 5-O-(1-carboxyvinyl)-3-phosphoshikimate + phosphate [RHEA:21256]
Step 7 of 7: chorismate synthase (EC 4.2.3.5). Genes: aroC (Thit_1522, D3T3H6)
  5-O-(1-carboxyvinyl)-3-phosphoshikimate = chorismate + phosphate [RHEA:21020]
